Organism: Pseudomassariella vexata. Proteins placed by automatic annotation (unreviewed entries).

Other members. Genes: BCR38DRAFT_449892 (A0A1Y2DD40)

Pathway: D-xylose degradation (carbohydrate metabolism) in Pseudomassariella vexata.
